A KEGG organism pathway
Organism: Pseudomonas shahriarae (Prokaryotes > Bacteria > other Gammaproteobacteria > Pseudomonas)
Projected from a reference pathway through KEGG orthologs, so not all of it need apply to this organism.

Genes:
* HU773_003135: TolC family outer membrane protein [K12340]
* HU773_015345: TolC family protein [K12340]
* HU773_005105: YscO family type III secretion system apparatus protein [K04056]
* sctC (HU773_005150): type III secretion system outer membrane ring subunit SctC [K03219]
* sctW (HU773_005085): type III secretion system gatekeeper subunit SctW [K04058]
* sctJ (HU773_005175): type III secretion inner membrane ring lipoprotein SctJ [K03222]
* sctR (HU773_005120): type III secretion system export apparatus subunit SctR [K03226]
* sctS (HU773_005125): type III secretion system export apparatus subunit SctS [K03227]
* sctT (HU773_005130): type III secretion system export apparatus subunit SctT [K03228]
* sctU (HU773_005135): type III secretion system export apparatus subunit SctU [K03229]
* sctV (HU773_005090): type III secretion system export apparatus subunit SctV [K03230]
* HU773_005100: FliI/YscN family ATPase [K03224; EC 7.4.2.8]
* HU773_005115: FliM/FliN family flagellar motor switch protein [K03225]
* sctL (HU773_005165): type III secretion system stator protein SctL [K03223]
* gspD (HU773_011395): type II secretion system secretin GspD [K02453]
* gspD (HU773_015505): type II secretion system secretin GspD [K02453]
* HU773_011365: general secretion pathway protein GspC [K02452]
* HU773_015510: general secretion pathway protein GspB [K02452]
* gspF (HU773_011405): type II secretion system inner membrane protein GspF [K02455]
* gspF (HU773_015495): type II secretion system inner membrane protein GspF [K02455]
* gspG (HU773_011375): type II secretion system major pseudopilin GspG [K02456]
* gspG (HU773_015490): type II secretion system major pseudopilin GspG [K02456]
* gspH (HU773_011360): type II secretion system minor pseudopilin GspH [K02457]
* gspH (HU773_015485): type II secretion system minor pseudopilin GspH [K02457]
* gspI (HU773_011370): type II secretion system minor pseudopilin GspI [K02458]
* HU773_015480: type II secretion system protein [K02458]
* HU773_011355: prepilin-type N-terminal cleavage/methylation domain-containing protein [K02459]
* HU773_015475: prepilin-type N-terminal cleavage/methylation domain-containing protein [K02459]
* gspK (HU773_011380): type II secretion system minor pseudopilin GspK [K02460]
* gspK (HU773_015525): type II secretion system minor pseudopilin GspK [K02460]
* HU773_011385: type II secretion system protein GspL [K02461]
* HU773_015470: type II secretion system protein GspL [K02461]
* HU773_011390: type II secretion system protein M [K02462]
* gspE (HU773_011400): type II secretion system ATPase GspE [K02454; EC 7.4.2.8]
* tadA (HU773_015500): Flp pilus assembly complex ATPase component TadA [K02454; EC 7.4.2.8]
* tadA (HU773_026845): Flp pilus assembly complex ATPase component TadA [K02454; EC 7.4.2.8]
* secD (HU773_006035): protein translocase subunit SecD [K03072]
* secF (HU773_006040): protein translocase subunit SecF [K03074]
* secE (HU773_025210): preprotein translocase subunit SecE [K03073]
* secG (HU773_004655): preprotein translocase subunit SecG [K03075]
* secY (HU773_025045): preprotein translocase subunit SecY [K03076]
* yajC (HU773_006030): preprotein translocase subunit YajC [K03210]
* yidC (HU773_000955): membrane protein insertase YidC [K03217]
* secA (HU773_021650): preprotein translocase subunit SecA [K03070; EC 7.4.2.8]
* ftsY (HU773_026440): signal recognition particle-docking protein FtsY [K03110]
* secB (HU773_002410): protein-export chaperone SecB [K03071]
* ffh (HU773_006335): signal recognition particle protein [K03106; EC 3.6.5.4]
* HU773_002630: twin-arginine translocase TatA/TatE family subunit [K03116]
* tatA (HU773_015530): twin-arginine translocase TatA/TatE family subunit [K03116]
* tatB (HU773_002625): Sec-independent protein translocase protein TatB [K03117]
* tatB (HU773_015535): Sec-independent protein translocase protein TatB [K03117]
* tatC (HU773_002620): twin-arginine translocase subunit TatC [K03118]
* tatC (HU773_015540): twin-arginine translocase subunit TatC [K03118]
* HU773_018090: ShlB/FhaC/HecB family hemolysin secretion/activation protein [K11017]
* HU773_018095: hemagglutinin repeat-containing protein [K11016]
* HU773_000330: type VI secretion system tip protein VgrG [K11904]
* HU773_002975: type VI secretion system tip protein VgrG [K11904]
* HU773_017495: type VI secretion system tip protein VgrG [K11904]
* HU773_000295: type VI secretion system tube protein Hcp [K11903]
* HU773_015255: Hcp family type VI secretion system effector [K11903]
* tssJ (HU773_000270): type VI secretion system lipoprotein TssJ [K11906]
* tssJ (HU773_015205): type VI secretion system lipoprotein TssJ [K11906]
* tssM (HU773_000255): type VI secretion system membrane subunit TssM [K11891]
* tssM (HU773_015190): type VI secretion system membrane subunit TssM [K11891]
* HU773_000260: DotU family type VI secretion system protein [K11892]
* icmH (HU773_015195): type IVB secretion system protein IcmH/DotU [K11892]
* tssH (HU773_000325): type VI secretion system ATPase TssH [K11907]
* tssH (HU773_015220): type VI secretion system ATPase TssH [K11907]
* HU773_000240: serine/threonine-protein kinase [K11912; EC 2.7.11.1]
* tagH (HU773_000275): type VI secretion system-associated FHA domain protein TagH [K11913]
* HU773_000245: protein phosphatase 2C domain-containing protein [K11915; EC 3.1.3.16]

The pathway described above: Bacterial secretion system - Pseudomonas shahriarae
KEGG pathway pshh03070
Class: Environmental Information Processing > Membrane transport
